A KEGG organism pathway
Organism: Brevibacillus borstelensis (Prokaryotes > Bacteria > Bacilli > Brevibacillus)
Derived from the reference map by orthology, which does not show that the pathway is active here.
Only part of this genome's gene assignments is listed here.

Reactions:
* UDP-N-acetyl-3-(1-carboxyvinyl)-D-glucosamine => UDP-N-acetylmuramate. UDP-N-acetylmuramate + NAD+ <=> UDP-N-acetyl-3-(1-carboxyvinyl)-D-glucosamine + NADH + H+ (R03191, EC 1.3.1.98). Catalysed by UDP-N-acetylmuramate dehydrogenase: murB (RFB14_09940).
* UDP-N-acetylmuramate => UDP-N-acetylmuramoyl-L-alanine. ATP + UDP-N-acetylmuramate + L-Alanine <=> ADP + Orthophosphate + UDP-N-acetylmuramoyl-L-alanine (R03193, EC 6.3.2.8). Catalysed by UDP-N-acetylmuramate--alanine ligase: murC (RFB14_17695).
* UDP-N-acetylmuramoyl-L-alanine => UDP-N-acetylmuramoyl-L-alanyl-D-glutamate. ATP + UDP-N-acetylmuramoyl-L-alanine + D-Glutamate <=> ADP + Orthophosphate + UDP-N-acetylmuramoyl-L-alanyl-D-glutamate (R02783, EC 6.3.2.9). Catalysed by UDP-N-acetylmuramoylalanine--D-glutamate ligase: murD (RFB14_09925).
* UDP-N-acetylmuramoyl-L-alanyl-gamma-D-glutamyl-L-lysine + D-Alanyl-D-alanine => UDPMurNAc(oyl-L-Ala-D-gamma-Glu-L-Lys-D-Ala-D-Ala). ATP + UDP-N-acetylmuramoyl-L-alanyl-gamma-D-glutamyl-L-lysine + D-Alanyl-D-alanine <=> ADP + Orthophosphate + UDPMurNAc(oyl-L-Ala-D-gamma-Glu-L-Lys-D-Ala-D-Ala) (R04573, EC 6.3.2.10). Catalysed by UDP-N-acetylmuramoyl-tripeptide--D-alanyl-D-alanine ligase: murF (RFB14_16705), murF (RFB14_17160).
* UDPMurNAc(oyl-L-Ala-D-gamma-Glu-L-Lys-D-Ala-D-Ala) + di-trans,poly-cis-Undecaprenyl phosphate => MurAc(oyl-L-Ala-D-gamma-Glu-L-Lys-D-Ala-D-Ala)-diphospho-undecaprenol. UDPMurNAc(oyl-L-Ala-D-gamma-Glu-L-Lys-D-Ala-D-Ala) + di-trans,poly-cis-Undecaprenyl phosphate <=> UMP + MurAc(oyl-L-Ala-D-gamma-Glu-L-Lys-D-Ala-D-Ala)-diphospho-undecaprenol (R05629, EC 2.7.8.13). Catalysed by phospho-N-acetylmuramoyl-pentapeptide-transferase: mraY (RFB14_09920).
* MurAc(oyl-L-Ala-D-gamma-Glu-L-Lys-D-Ala-D-Ala)-diphospho-undecaprenol => Undecaprenyl-diphospho-N-acetylmuramoyl-(N-acetylglucosamine)-L-alanyl-gamma-D-glutamyl-L-lysyl-D-alanyl-D-alanine. MurAc(oyl-L-Ala-D-gamma-Glu-L-Lys-D-Ala-D-Ala)-diphospho-undecaprenol + UDP-N-acetyl-alpha-D-glucosamine <=> Undecaprenyl-diphospho-N-acetylmuramoyl-(N-acetylglucosamine)-L-alanyl-gamma-D-glutamyl-L-lysyl-D-alanyl-D-alanine + UDP (R05662, EC 2.4.1.227). Catalysed by UDP-N-acetylglucosamine--N-acetylmuramyl-(pentapeptide) pyrophosphoryl-undecaprenol N-acetylglucosamine transferase: murG (RFB14_09935).
* UDP-N-acetylmuramoyl-L-alanyl-D-glutamate => UDP-N-acetylmuramoyl-L-alanyl-gamma-D-glutamyl-meso-2,6-diaminopimelate. ATP + UDP-N-acetylmuramoyl-L-alanyl-D-glutamate + meso-2,6-Diaminoheptanedioate <=> ADP + Orthophosphate + UDP-N-acetylmuramoyl-L-alanyl-gamma-D-glutamyl-meso-2,6-diaminopimelate (R02788, EC 6.3.2.13). Catalysed by UDP-N-acetylmuramoyl-L-alanyl-D-glutamate--2,6-diaminopimelate ligase: RFB14_09915.
* UDP-N-acetylmuramoyl-L-alanyl-gamma-D-glutamyl-meso-2,6-diaminopimelate + D-Alanyl-D-alanine => UDP-N-acetylmuramoyl-L-alanyl-D-glutamyl-6-carboxy-L-lysyl-D-alanyl-D-alanine. ATP + UDP-N-acetylmuramoyl-L-alanyl-gamma-D-glutamyl-meso-2,6-diaminopimelate + D-Alanyl-D-alanine <=> ADP + Orthophosphate + UDP-N-acetylmuramoyl-L-alanyl-D-glutamyl-6-carboxy-L-lysyl-D-alanyl-D-alanine (R04617, EC 6.3.2.10). Catalysed by UDP-N-acetylmuramoyl-tripeptide--D-alanyl-D-alanine ligase: murF.
* UDP-N-acetylmuramoyl-L-alanyl-D-glutamyl-6-carboxy-L-lysyl-D-alanyl-D-alanine + di-trans,poly-cis-Undecaprenyl phosphate => Undecaprenyl-diphospho-N-acetylmuramoyl-L-alanyl-D-glutamyl-meso-2,6-diaminopimeloyl-D-alanyl-D-alanine. UDP-N-acetylmuramoyl-L-alanyl-D-glutamyl-6-carboxy-L-lysyl-D-alanyl-D-alanine + di-trans,poly-cis-Undecaprenyl phosphate <=> UMP + Undecaprenyl-diphospho-N-acetylmuramoyl-L-alanyl-D-glutamyl-meso-2,6-diaminopimeloyl-D-alanyl-D-alanine (R05630, EC 2.7.8.13). Catalysed by phospho-N-acetylmuramoyl-pentapeptide-transferase: mraY.
* Undecaprenyl-diphospho-N-acetylmuramoyl-L-alanyl-D-glutamyl-meso-2,6-diaminopimeloyl-D-alanyl-D-alanine => Undecaprenyl-diphospho-N-acetylmuramoyl-(N-acetylglucosamine)-L-alanyl-D-glutamyl-meso-2,6-diaminopimeloyl-D-alanyl-D-alanine. Undecaprenyl-diphospho-N-acetylmuramoyl-L-alanyl-D-glutamyl-meso-2,6-diaminopimeloyl-D-alanyl-D-alanine + UDP-N-acetyl-alpha-D-glucosamine <=> Undecaprenyl-diphospho-N-acetylmuramoyl-(N-acetylglucosamine)-L-alanyl-D-glutamyl-meso-2,6-diaminopimeloyl-D-alanyl-D-alanine + UDP (R05032, EC 2.4.1.227). Catalysed by UDP-N-acetylglucosamine--N-acetylmuramyl-(pentapeptide) pyrophosphoryl-undecaprenol N-acetylglucosamine transferase: murG.
* UDP-N-acetyl-3-(1-carboxyvinyl)-D-glucosamine => UDP-N-acetylmuramate. UDP-N-acetylmuramate + NADP+ <=> UDP-N-acetyl-3-(1-carboxyvinyl)-D-glucosamine + NADPH + H+ (R03192, EC 1.3.1.98). Catalysed by UDP-N-acetylmuramate dehydrogenase: murB.
* D-Alanine <=> D-Alanyl-D-alanine. ATP + 2 D-Alanine <=> ADP + Orthophosphate + D-Alanyl-D-alanine (R01150, EC 6.3.2.4). Catalysed by D-alanine-D-alanine ligase: RFB14_16725.
* trans,trans-Farnesyl diphosphate => di-trans,poly-cis-Undecaprenyl diphosphate. trans,trans-Farnesyl diphosphate + 8 Isopentenyl diphosphate <=> di-trans,poly-cis-Undecaprenyl diphosphate + 8 Diphosphate (R06447, EC 2.5.1.31). Catalysed by undecaprenyl diphosphate synthase: RFB14_11305.
* di-trans,poly-cis-Undecaprenyl diphosphate => di-trans,poly-cis-Undecaprenyl phosphate. di-trans,poly-cis-Undecaprenyl diphosphate + H2O <=> di-trans,poly-cis-Undecaprenyl phosphate + Orthophosphate (R05627, EC 3.6.1.27). Catalysed by undecaprenyl-diphosphatase: RFB14_00565; undecaprenyl-diphosphatase: RFB14_21295.

Other genes on the map:
* spoVE (RFB14_09930): peptidoglycan glycosyltransferase [K03588; EC 2.4.99.28]
* ftsW (RFB14_15660): peptidoglycan glycosyltransferase [K03588; EC 2.4.99.28]
* RFB14_07155: transglycosylase domain-containing protein [K05366; EC 2.4.99.28, 3.4.16.4]
* dacB (RFB14_12635): serine-type D-Ala-D-Ala carboxypeptidase/endopeptidase (penicillin-binding protein 4) [K07259; EC 3.4.16.4, 3.4.21.-]
* RFB14_09910: stage V sporulation protein D [K08384]
* RFB14_20025: zinc D-Ala-D-Ala dipeptidase/carboxypeptidase [K18866; EC 3.4.13.22, 3.4.17.14]

This pathway is Peptidoglycan biosynthesis - Brevibacillus borstelensis.
KEGG pathway bbor00550
Class: Metabolism > Glycan biosynthesis and metabolism
